Cyanoamino acid metabolism - Corynebacterium pyruviciproducens
KEGG pathway cpyr00460
Organism: Corynebacterium pyruviciproducens (Prokaryotes > Bacteria > Actinomycetota > Corynebacterium)
The steps and any description are KEGG's general ones. This genome's genes are matched to them by orthology.
Class: Metabolism > Metabolism of other amino acids

[Reactions]
L-Asparagine => L-Aspartate. L-Asparagine + H2O <=> L-Aspartate + Ammonia (R00485, EC 3.5.1.1). Catalysed by L-asparaginase: CYJ47_04240.
Dhurrin => (S)-4-Hydroxymandelonitrile. Dhurrin + H2O <=> (S)-4-Hydroxymandelonitrile + beta-D-Glucose (R10035, EC 3.2.1.21). Catalysed by beta-glucosidase: CYJ47_00205, CYJ47_10860.
Glycine <=> L-Serine. 5,10-Methylenetetrahydrofolate + Glycine + H2O <=> Tetrahydrofolate + L-Serine (R00945, EC 2.1.2.1). Catalysed by glycine hydroxymethyltransferase: glyA (CYJ47_08220).
Prunasin => Mandelonitrile. Prunasin + H2O <=> Mandelonitrile + D-Glucose (R02558, EC 3.2.1.21). Catalysed by beta-glucosidase: CYJ47_00205, CYJ47_10860.
Amygdalin => Prunasin. Prunasin + D-Glucose <=> Amygdalin + H2O (R02985, EC 3.2.1.21). Catalysed by beta-glucosidase: CYJ47_00205, CYJ47_10860.
Lotaustralin => (2R)-2-Hydroxy-2-methylbutanenitrile. Lotaustralin + H2O <=> (2R)-2-Hydroxy-2-methylbutanenitrile + beta-D-Glucose (R10039, EC 3.2.1.21). Catalysed by beta-glucosidase: CYJ47_00205, CYJ47_10860.
Linamarin => Acetone cyanohydrin. Linamarin + H2O <=> Acetone cyanohydrin + beta-D-Glucose (R10040, EC 3.2.1.21). Catalysed by beta-glucosidase: CYJ47_00205, CYJ47_10860.
